Organism: Poseidonocella sedimentorum. Proteins placed by automatic annotation (unreviewed entries).

Other members. Genes: SAMN04515673_104103 (A0A1I6DMH7)

Pathway: Calvin cycle (carbohydrate biosynthesis) in Poseidonocella sedimentorum.
